Translation factors in Advenella kashmirensis WT001

Genome GCF_000219915.2 (Betaproteobacteria); 7 of 21 orthologous groups present.

- Pth, Peptidyl-tRNA hydrolase (COG0193; EC 3.1.1.29): TKWG_RS16420 (WP_014751918.1, 201 aa)
- PrfA, Protein chain release factor RF1 (COG0216): TKWG_RS18420 (WP_014752284.1, 361 aa)
- Tsf, Translation elongation factor EF-Ts (COG0264): TKWG_RS09405 (WP_014750611.1, 291 aa)
- InfC, Translation initiation factor IF-3 (COG0290): TKWG_RS10305 (WP_238534410.1, 188 aa)
- InfA, Translation initiation factor IF-1 (COG0361): TKWG_RS11250 (WP_014750950.1, 86 aa)
- PrfB, Protein chain release factor PrfB (COG1186): TKWG_RS09040 (WP_148274511.1, 367 aa)
- PrfC, Peptide chain release factor RF-3 (COG4108): TKWG_RS01900 (WP_014749201.1, 538 aa)
Not found in this genome: SUI1 (COG0023), TufA (COG0050), Efp (COG0231), FusA (COG0480), InfB (COG0532), SUI2 (COG1093), GCD2 (COG1184), eRF1 (COG1503), GCD7 (COG1601), TIF6 (COG1976), EFB1 (COG2092), SelB (COG3276), TEF1 (COG5256), GCD11 (COG5257)
